Organism: Gluconobacter wancherniae NBRC 103581. Proteins placed by automatic annotation (unreviewed entries).

Member: 6-carboxytetrahydropterin synthase (EC 4.1.2.50). Genes: GWA01_19080 (A0A511B149)
  7,8-dihydroneopterin 3'-triphosphate + H2O = 6-carboxy-5,6,7,8-tetrahydropterin + triphosphate + acetaldehyde + 2 H(+) [RHEA:27966]
Member: 7-carboxy-7-deazaguanine synthase (EC 4.3.99.3). Genes: queE (GWA01_19110, A0A511B3P3)
  6-carboxy-5,6,7,8-tetrahydropterin + H(+) = 7-carboxy-7-carbaguanine + NH4(+) [RHEA:27974]
Member: 7-cyano-7-deazaguanine synthase (EC 6.3.4.20). Genes: queC (GWA01_19100, A0A511B106)
  7-carboxy-7-carbaguanine + NH4(+) + 2 ATP = 7-cyano-7-carbaguanine + 2 AMP + 2 diphosphate + 2 H(+) [RHEA:27982]

Pathway: 7-cyano-7-deazaguanine biosynthesis (purine metabolism) in Gluconobacter wancherniae NBRC 103581.
